Pathway: Cyanoamino acid metabolism - Tolypothrix tenuis
KEGG pathway ttq00460
Organism: Tolypothrix tenuis (Prokaryotes > Bacteria > Cyanobacteriota > Tolypothrix)
Derived from the reference map by orthology, which does not show that the pathway is active here.
Class: Metabolism > Metabolism of other amino acids

[Reactions]
  L-Asparagine => L-Aspartate. L-Asparagine + H2O <=> L-Aspartate + Ammonia (R00485, EC 3.5.1.1). Catalysed by L-asparaginase: NIES37_16830; L-asparaginase / beta-aspartyl-peptidase: NIES37_32310, NIES37_47240.
  3-Cyano-L-alanine => gamma-Glutamyl-beta-cyanoalanine. 3-Cyano-L-alanine + L-Glutamate <=> gamma-Glutamyl-beta-cyanoalanine + H2O (R03970, EC 2.3.2.2). Catalysed by gamma-glutamyltranspeptidase / glutathione hydrolase: NIES37_06010, NIES37_30160.
  3-Aminopropiononitrile => gamma-Glutamyl-beta-aminopropiononitrile. 3-Aminopropiononitrile + L-Glutamate <=> gamma-Glutamyl-beta-aminopropiononitrile + H2O (R03971, EC 2.3.2.2). Catalysed by gamma-glutamyltranspeptidase / glutathione hydrolase: NIES37_06010, NIES37_30160.
  Glycine <=> L-Serine. 5,10-Methylenetetrahydrofolate + Glycine + H2O <=> Tetrahydrofolate + L-Serine (R00945, EC 2.1.2.1). Catalysed by glycine hydroxymethyltransferase: NIES37_03070.
